A KEGG organism pathway
Organism: Halomonas piscis (Prokaryotes > Bacteria > other Gammaproteobacteria > Halomonas)
Projected from a reference pathway through KEGG orthologs, so not all of it need apply to this organism.

Reaction sequence 1 (genes listed for only part of it):
1) UDP-N-acetyl-alpha-D-glucosamine => UDP-3-O-(3-hydroxytetradecanoyl)-N-acetylglucosamine. (3R)-3-Hydroxytetradecanoyl-[acyl-carrier protein] + UDP-N-acetyl-alpha-D-glucosamine <=> Acyl-carrier protein + UDP-3-O-(3-hydroxytetradecanoyl)-N-acetylglucosamine (R04567, EC 2.3.1.129). Catalysed by UDP-N-acetylglucosamine acyltransferase: lpxA (P1P91_03585).
2) UDP-3-O-(3-hydroxytetradecanoyl)-N-acetylglucosamine => UDP-3-O-(3-hydroxytetradecanoyl)-D-glucosamine. UDP-3-O-(3-hydroxytetradecanoyl)-N-acetylglucosamine + H2O <=> UDP-3-O-(3-hydroxytetradecanoyl)-D-glucosamine + Acetate (R04587, EC 3.5.1.108). Catalysed by UDP-3-O-[3-hydroxymyristoyl] N-acetylglucosamine deacetylase: lpxC (P1P91_07125).
3) UDP-3-O-(3-hydroxytetradecanoyl)-D-glucosamine => UDP-2,3-bis(3-hydroxytetradecanoyl)glucosamine. UDP-3-O-(3-hydroxytetradecanoyl)-D-glucosamine + (3R)-3-Hydroxytetradecanoyl-[acyl-carrier protein] <=> UDP-2,3-bis(3-hydroxytetradecanoyl)glucosamine + Acyl-carrier protein (R04550, EC 2.3.1.191). Catalysed by UDP-3-O-[3-hydroxymyristoyl] glucosamine N-acyltransferase: lpxD (P1P91_03575).
4) UDP-2,3-bis(3-hydroxytetradecanoyl)glucosamine => Lipid X. UDP-2,3-bis(3-hydroxytetradecanoyl)glucosamine + H2O <=> UMP + Lipid X (R04549, EC 3.6.1.54). Catalysed by UDP-2,3-diacylglucosamine hydrolase: P1P91_07950.
5) UDP-2,3-bis(3-hydroxytetradecanoyl)glucosamine + Lipid X => Lipid A disaccharide. UDP-2,3-bis(3-hydroxytetradecanoyl)glucosamine + Lipid X <=> UDP + Lipid A disaccharide (R04606, EC 2.4.1.182). Catalysed by lipid-A-disaccharide synthase: lpxB (P1P91_03590).
6) Lipid A disaccharide => 2,3,2'3'-Tetrakis(3-hydroxytetradecanoyl)-D-glucosaminyl-1,6-beta-D-glucosamine 1,4'-bisphosphate. ATP + Lipid A disaccharide <=> ADP + 2,3,2'3'-Tetrakis(3-hydroxytetradecanoyl)-D-glucosaminyl-1,6-beta-D-glucosamine 1,4'-bisphosphate (R04657, EC 2.7.1.130). Catalysed by tetraacyldisaccharide 4'-kinase: lpxK (P1P91_07185).
7) 2,3,2'3'-Tetrakis(3-hydroxytetradecanoyl)-D-glucosaminyl-1,6-beta-D-glucosamine 1,4'-bisphosphate => 3-Deoxy-D-manno-octulosonyl-lipid IV(A). 2,3,2'3'-Tetrakis(3-hydroxytetradecanoyl)-D-glucosaminyl-1,6-beta-D-glucosamine 1,4'-bisphosphate + CMP-3-deoxy-D-manno-octulosonate <=> 3-Deoxy-D-manno-octulosonyl-lipid IV(A) + CMP (R04658, EC 2.4.99.12). Catalysed by 3-deoxy-D-manno-octulosonic-acid transferase: P1P91_14960.
8) 3-Deoxy-D-manno-octulosonyl-lipid IV(A) => KDO2-lipid IVA. 3-Deoxy-D-manno-octulosonyl-lipid IV(A) + CMP-3-deoxy-D-manno-octulosonate <=> KDO2-lipid IVA + CMP (R05074, EC 2.4.99.13). Catalysed by 3-deoxy-D-manno-octulosonic-acid transferase: P1P91_14960.
9) KDO2-lipid IVA => Lauroyl-KDO2-lipid IV(A). Dodecanoyl-[acyl-carrier protein] + KDO2-lipid IVA <=> Lauroyl-KDO2-lipid IV(A) + Acyl-carrier protein (R05146, EC 2.3.1.241). Catalysed by Kdo2-lipid IVA lauroyltransferase/acyltransferase: P1P91_11390, lpxL (P1P91_04240).
10) Lauroyl-KDO2-lipid IV(A) => KDO2-lipid A. Reaction R05075. No gene is listed for this step.

Further reactions:
  4'-Dephosphorylated 1-PEtN-KDO-lipid A => H. pylori KDO-lipid A. 4'-Dephosphorylated 1-PEtN-KDO-lipid A + H2O <=> H. pylori KDO-lipid A + (R)-3-(Tetradecanoyloxy)hexadecanoic acid (R12204, EC 3.1.1.-). Catalysed by lipid A 3-O-deacylase: P1P91_11370.
  3-Deoxy-D-manno-octulosonyl-lipid IV(A) => 4-O-Phospho-alpha-Kdo-(2->6)-lipid IVA. 3-Deoxy-D-manno-octulosonyl-lipid IV(A) + ATP <=> 4-O-Phospho-alpha-Kdo-(2->6)-lipid IVA + ADP (R09767, EC 2.7.1.166). Catalysed by 3-deoxy-D-manno-octulosonic acid kinase: P1P91_14975.
  KDO2-lipid A => KDO2-lipid A 1-diphosphate. di-trans,poly-cis-Undecaprenyl diphosphate + KDO2-lipid A <=> di-trans,poly-cis-Undecaprenyl phosphate + KDO2-lipid A 1-diphosphate (R11186, EC 2.7.4.29). Catalysed by Kdo2-lipid A phosphotransferase: P1P91_10810.
  KDO2-lipid A => 3'-O-Deacylated KDO2-lipid A. KDO2-lipid A + H2O <=> 3'-O-Deacylated KDO2-lipid A + (R)-3-(Tetradecanoyloxy)tetradecanoic acid (R12196, EC 3.1.1.-). Catalysed by lipid A 3-O-deacylase: P1P91_11370.
  D-Arabinose 5-phosphate => 3-Deoxy-D-manno-octulosonate 8-phosphate. 3-Deoxy-D-manno-octulosonate 8-phosphate + Orthophosphate <=> Phosphoenolpyruvate + D-Arabinose 5-phosphate + H2O (R03254, EC 2.5.1.55). Catalysed by 2-dehydro-3-deoxyphosphooctonate aldolase (KDO 8-P synthase): kdsA (P1P91_11755).
  3-Deoxy-D-manno-octulosonate 8-phosphate => 3-Deoxy-D-manno-octulosonate. 3-Deoxy-D-manno-octulosonate 8-phosphate + H2O <=> 3-Deoxy-D-manno-octulosonate + Orthophosphate (R03350, EC 3.1.3.45). Catalysed by 3-deoxy-D-manno-octulosonate 8-phosphate phosphatase (KDO 8-P phosphatase): P1P91_06910.
  3-Deoxy-D-manno-octulosonate => CMP-3-deoxy-D-manno-octulosonate. CTP + 3-Deoxy-D-manno-octulosonate <=> Diphosphate + CMP-3-deoxy-D-manno-octulosonate (R03351, EC 2.7.7.38). Catalysed by 3-deoxy-manno-octulosonate cytidylyltransferase (CMP-KDO synthetase): kdsB (P1P91_07195).
  Sedoheptulose 7-phosphate <=> D-glycero-beta-D-manno-Heptose 7-phosphate (R05645, EC 5.3.1.28). Catalysed by D-sedoheptulose 7-phosphate isomerase: P1P91_07030.
  D-glycero-beta-D-manno-Heptose 7-phosphate => D-glycero-beta-D-manno-Heptose 1,7-bisphosphate. ATP + D-glycero-beta-D-manno-Heptose 7-phosphate <=> ADP + D-glycero-beta-D-manno-Heptose 1,7-bisphosphate (R05646, EC 2.7.1.167). Catalysed by D-beta-D-heptose 7-phosphate kinase / D-beta-D-heptose 1-phosphate adenosyltransferase: hldE (P1P91_14965).
  D-glycero-beta-D-manno-Heptose 1,7-bisphosphate => D-glycero-beta-D-manno-Heptose 1-phosphate. D-glycero-beta-D-manno-Heptose 1,7-bisphosphate + H2O <=> D-glycero-beta-D-manno-Heptose 1-phosphate + Orthophosphate (R05647, EC 3.1.3.82). Catalysed by D-glycero-D-manno-heptose 1,7-bisphosphate phosphatase: gmhB (P1P91_00365).
  D-glycero-beta-D-manno-Heptose 1-phosphate => ADP-D-glycero-beta-D-manno-heptose. ATP + D-glycero-beta-D-manno-Heptose 1-phosphate <=> Diphosphate + ADP-D-glycero-beta-D-manno-heptose (R05644, EC 2.7.7.70). Catalysed by D-beta-D-heptose 7-phosphate kinase / D-beta-D-heptose 1-phosphate adenosyltransferase: hldE.
  ADP-D-glycero-beta-D-manno-heptose <=> ADP-L-glycero-beta-D-manno-heptose (R05176, EC 5.1.3.20). Catalysed by ADP-L-glycero-D-manno-heptose 6-epimerase: rfaD (P1P91_00345).
  Sedoheptulose 7-phosphate <=> D-glycero-alpha-D-manno-Heptose 7-phosphate (R09769, EC 5.3.1.28). Catalysed by D-sedoheptulose 7-phosphate isomerase: P1P91_07030.
  D-glycero-alpha-D-manno-Heptose 1,7-bisphosphate => D-glycero-alpha-D-manno-Heptose 1-phosphate. D-glycero-alpha-D-manno-Heptose 1,7-bisphosphate + H2O <=> D-glycero-alpha-D-manno-Heptose 1-phosphate + Orthophosphate (R09771, EC 3.1.3.83). Catalysed by D-glycero-D-manno-heptose 1,7-bisphosphate phosphatase: gmhB.
  Octadecanoyl-[acyl-carrier protein] + H. pylori KDO2-lipid IVA <=> Stearoyl-KDO2-lipid IVA + Acyl-carrier protein (R12193, EC 2.3.1.-). Catalysed by Kdo2-lipid IVA lauroyltransferase/acyltransferase: P1P91_11390, lpxL.
  D-Arabinose 5-phosphate <=> D-Ribulose 5-phosphate (R01530, EC 5.3.1.13). Catalysed by arabinose-5-phosphate isomerase: P1P91_06915.
  3-Deoxy-D-manno-octulosonyl-lipid IV(A) + CMP-3-deoxy-D-manno-octulosonate <=> Di[3-deoxy-D-manno-octulosonyl]-lipid IV(A) + CMP (R06285, EC 2.4.99.13). Catalysed by 3-deoxy-D-manno-octulosonic-acid transferase: P1P91_14960.

Other genes on the map:
  waaF (P1P91_00340): lipopolysaccharide heptosyltransferase II [K02843; EC 2.4.99.24]
  P1P91_14985: glycosyltransferase family 4 protein [K02844; EC 2.4.1.-]
  P1P91_14990: O-antigen ligase family protein [K02847; EC 2.4.99.26]
  P1P91_00305: O-antigen ligase family protein [K02847; EC 2.4.99.26]

The pathway described above: Lipopolysaccharide biosynthesis - Halomonas piscis
KEGG pathway hpis00540
Class: Metabolism > Glycan biosynthesis and metabolism
